A KEGG organism pathway
Organism: Yarrowia lipolytica (Eukaryotes > Fungi > Ascomycetes > Dipodascomycetes)
Projected from a reference pathway through KEGG orthologs, so not all of it need apply to this organism.

Interactions and regulation (reference wiring, genes placed by orthology)
  YALI0E06919g [RAPTOR] binds YALI0F07084g [MTOR].
  YALI0F07084g [MTOR] binds YALI0E13530g [MLST8].
  The complex of YALI0E06919g [RAPTOR] + YALI0F07084g [MTOR] + YALI0E13530g [MLST8] inhibits the complex of YALI0D25388g [ULK2] + YALI0F03432g [ATG13] + YALI0B04598g [ATG11] + YALI0B07073g [ATG101] by phosphorylation.
  The complex of YALI0E06919g [RAPTOR] + YALI0F07084g [MTOR] + YALI0E13530g [MLST8] activates YALI0A09790g [IGBP1].
  YALI0A09790g [IGBP1] activates YALI0F14069g [PPP2C]/YALI0A00891g [PPP2C].
  YALI0F14069g [PPP2C]/YALI0A00891g [PPP2C] inhibits the complex of YALI0D25388g [ULK2] + YALI0F03432g [ATG13] + YALI0B04598g [ATG11] + YALI0B07073g [ATG101] by dephosphorylation.
  YALI0D25388g [ULK2] activates YALI0F03432g [ATG13].
  YALI0F03432g [ATG13] binds YALI0B07073g [ATG101] and YALI0B04598g [ATG11].
  YALI0B04598g [ATG11] binds YALI0B07073g [ATG101].
  YALI0F09559g [PIK3C3] activates 1-Phosphatidyl-D-myo-inositol by phosphorylation.
  YALI0D23386g [ATG10L] activates YALI0F29689g [ATG12].
  YALI0E24519g [ATG5] binds YALI0F29689g [ATG12].
  The complex of YALI0F29689g [ATG12] + YALI0E24519g [ATG5] indirectly activates YALI0E02662g [GABARAP].
  The complex of YALI0F29689g [ATG12] + YALI0E24519g [ATG5] activates YALI0E24453g [ATG3].
  YALI0E24453g [ATG3] activates YALI0E02662g [GABARAP].
  YALI0A13277g [ATG4] activates YALI0E02662g [GABARAP].
  YALI0A13277g [ATG4] inhibits the complex of YALI0E02662g [GABARAP] + Phosphatidylethanolamine.
  YALI0C20119g [ATG7] activates YALI0F29689g [ATG12] and YALI0E02662g [GABARAP].

Genes
  YALI0E06919g: YALI0E06919p [K07204]
  YALI0F07084g: YALI0F07084p [K07203; EC 2.7.11.1]
  YALI0E13530g: YALI0E13530p [K08266]
  YALI0D25388g: YALI0D25388p [K08269; EC 2.7.11.1]
  YALI0F03432g: YALI0F03432p [K08331]
  YALI0B07073g: YALI0B07073p [K19730]
  YALI0B04598g: YALI0B04598p [K08330]
  YALI0A09790g: YALI0A09790p [K17606]
  YALI0F14069g: YALI0F14069p [K04382; EC 3.1.3.16]
  YALI0A00891g: YALI0A00891p [K04382; EC 3.1.3.16]
  YALI0F08349g: YALI0F08349p [K17907]
  YALI0E08338g: YALI0E08338p [K17906]
  YALI0F27907g: YALI0F27907p [K17908]
  YALI0D11968g: YALI0D11968p [K08334]
  YALI0F09559g: YALI0F09559p [K00914; EC 2.7.1.137]
  YALI0E33774g: YALI0E33774p [K08333; EC 2.7.11.1]
  YALI0F29689g: YALI0F29689p [K08336]
  YALI0E24519g: YALI0E24519p [K08339]
  YALI0C20119g: YALI0C20119p [K08337]
  YALI0D23386g: YALI0D23386p [K17888]
  YALI0E24453g: YALI0E24453p [K08343]
  YALI0E02662g: YALI0E02662p [K08341]
  YALI0A13277g: YALI0A13277p [K08342; EC 3.4.22.-]

This pathway is Autophagy - other - Yarrowia lipolytica.
KEGG pathway yli04136
Class: Cellular Processes > Transport and catabolism
